Glycine biosynthesis in Capnocytophaga endodontalis

Class: Amino-acid biosynthesis. Proteins placed by automatic annotation (unreviewed entries).

Sub-pathway: glycine from L-serine
Step 1 of 1: glycine hydroxymethyltransferase (EC 2.1.2.1). Genes: glyA (CBG49_11925, A0A1Z4BTF6)
  (6R)-5,10-methylene-5,6,7,8-tetrahydrofolate + glycine + H2O = (6S)-5,6,7,8-tetrahydrofolate + L-serine [RHEA:15481]
